Organism: Novosphingobium lindaniclasticum LE124. Proteins placed by automatic annotation (unreviewed entries).

Sub-pathway: sn-glycerol 3-phosphate from glycerol
Step 1 of 1: glycerol kinase (EC 2.7.1.30). Genes: glpK (L284_11430, T0IZY1)
  glycerol + ATP = sn-glycerol 3-phosphate + ADP + H(+) [RHEA:21644]

Pathway: glycerol degradation via glycerol kinase pathway (polyol metabolism) in Novosphingobium lindaniclasticum LE124.
